Organism: Alteromonas aestuariivivens. Proteins placed by automatic annotation (unreviewed entries).

Sub-pathway: glutaryl-CoA from L-lysine
Step 6 of 6: dihydrolipoyllysine-residue succinyltransferase (EC 2.3.1.61). Genes: DXV75_08265 (A0A3D8M8T0)
  N(6)-[(R)-dihydrolipoyl]-L-lysyl-[protein] + succinyl-CoA = N(6)-[(R)-S(8)-succinyldihydrolipoyl]-L-lysyl-[protein] + CoA [RHEA:15213]

Pathway: L-lysine degradation via saccharopine pathway (amino-acid degradation) in Alteromonas aestuariivivens.
